A KEGG organism pathway
Organism: Ignicoccus islandicus (Prokaryotes > Archaea > Thermoproteota > Ignicoccus)
Projected from a reference pathway through KEGG orthologs, so not all of it need apply to this organism.

[Genes]
  EYM_00730: ATPase AAA [K03420]
  EYM_05850: proteasome subunit alpha [K03432; EC 3.4.25.1]
  EYM_04665: proteasome subunit beta [K03433; EC 3.4.25.1]
  EYM_06390: proteasome subunit beta [K03433; EC 3.4.25.1]

The pathway described above: Proteasome - Ignicoccus islandicus
KEGG pathway iis03050
Class: Genetic Information Processing > Folding, sorting and degradation
